Organism: Alkalihalophilus marmarensis DSM 21297. Proteins placed by automatic annotation (unreviewed entries).

Sub-pathway: (S)-malate from isocitrate
Step 2 of 2: malate synthase (EC 2.3.3.9). Genes: glcB (A33I_13445, U6SPZ8)
  glyoxylate + acetyl-CoA + H2O = (S)-malate + CoA + H(+) [RHEA:18181]

Pathway: glyoxylate cycle (carbohydrate metabolism) in Alkalihalophilus marmarensis DSM 21297.
